Pathway: Biosynthesis of vancomycin group antibiotics - Teredinibacter turnerae
KEGG pathway ttu01055
Organism: Teredinibacter turnerae (Prokaryotes > Bacteria > other Gammaproteobacteria > Teredinibacter)
Genes are placed on KEGG's reference pathway by orthology. The organism may not use every step.
Class: Metabolism > Metabolism of terpenoids and polyketides

Reactions
- dTDP-glucose => dTDP-4-oxo-6-deoxy-D-glucose. dTDP-glucose <=> dTDP-4-oxo-6-deoxy-D-glucose + H2O (R06513, EC 4.2.1.46). Catalysed by dTDP-glucose 4,6-dehydratase: rfbB (TERTU_4328).
- (S)-4-Hydroxymandelate => 4-Hydroxyphenylglyoxylate. (S)-4-Hydroxymandelate + Oxygen <=> 4-Hydroxyphenylglyoxylate + Hydrogen peroxide (R06633, EC 1.1.3.46). Catalysed by 4-hydroxymandelate oxidase: TERTU_2554.
